# Purine metabolism - Citrifermentans bemidjiense
KEGG pathway gbm00230
Organism: Citrifermentans bemidjiense (Prokaryotes > Bacteria > Thermodesulfobacteriota > Citrifermentans)
Genes are placed on KEGG's reference pathway by orthology. The organism may not use every step.
Class: Metabolism > Nucleotide metabolism

Guanine ribonucleotide biosynthesis, IMP => GDP,GTP (module M00050, complete in this genome)
Step 1: IMP => Xanthosine 5'-phosphate. IMP + NAD+ + H2O <=> Xanthosine 5'-phosphate + NADH + H+ (R01130, EC 1.1.1.205). Catalysed by IMP dehydrogenase: guaB (Gbem_0764).
Step 2: Xanthosine 5'-phosphate => GMP. ATP + Xanthosine 5'-phosphate + Ammonia <=> AMP + Diphosphate + GMP (R01230, EC 6.3.5.2). Catalysed by GMP synthase (glutamine-hydrolysing): guaA (Gbem_0765). Alternatively: ATP + Xanthosine 5'-phosphate + L-Glutamine + H2O <=> AMP + Diphosphate + GMP + L-Glutamate (R01231, EC 6.3.5.2). Catalysed by GMP synthase (glutamine-hydrolysing): guaA.
Step 3: GMP <=> GDP. ATP + GMP <=> ADP + GDP (R00332, EC 2.7.4.8). Catalysed by guanylate kinase: gmk (Gbem_3213).
Step 4: GDP <=> GTP. ATP + GDP <=> ADP + GTP (R00330, EC 2.7.4.6). Catalysed by nucleoside-diphosphate kinase: ndk (Gbem_1654).

Adenine ribonucleotide biosynthesis, IMP => ADP,ATP (module M00049, complete in this genome)
Step 1: IMP => N6-(1,2-Dicarboxyethyl)-AMP. GTP + IMP + L-Aspartate <=> GDP + Orthophosphate + N6-(1,2-Dicarboxyethyl)-AMP (R01135, EC 6.3.4.4). Catalysed by adenylosuccinate synthase: purA (Gbem_0552).
Step 2: N6-(1,2-Dicarboxyethyl)-AMP => AMP. N6-(1,2-Dicarboxyethyl)-AMP <=> Fumarate + AMP (R01083, EC 4.3.2.2). Catalysed by adenylosuccinate lyase: purB (Gbem_2333).
Step 3: AMP <=> ADP. ATP + AMP <=> 2 ADP (R00127, EC 2.7.4.3). Catalysed by adenylate kinase: adk (Gbem_0954).
Step 4: ADP <=> ATP. ATP + NDP <=> ADP + Nucleoside triphosphate (R00331, EC 2.7.4.6). Catalysed by nucleoside-diphosphate kinase: ndk.

De novo purine biosynthesis, PRPP + glutamine => IMP (module M00048, partly present)
Step 1: 5-Phospho-alpha-D-ribose 1-diphosphate + L-Glutamine => 5-Phosphoribosylamine. 5-Phosphoribosylamine + Diphosphate + L-Glutamate <=> L-Glutamine + 5-Phospho-alpha-D-ribose 1-diphosphate + H2O (R01072, EC 2.4.2.14). Catalysed by amidophosphoribosyltransferase: purF (Gbem_2329).
Step 2: 5-Phosphoribosylamine => 5'-Phosphoribosylglycinamide. ATP + 5-Phosphoribosylamine + Glycine <=> ADP + Orthophosphate + 5'-Phosphoribosylglycinamide (R04144, EC 6.3.4.13). Catalysed by phosphoribosylamine---glycine ligase: purD (Gbem_3457).
Step 3: 5'-Phosphoribosylglycinamide => 5'-Phosphoribosyl-N-formylglycinamide. 10-Formyltetrahydrofolate + 5'-Phosphoribosylglycinamide <=> Tetrahydrofolate + 5'-Phosphoribosyl-N-formylglycinamide (R04325, EC 2.1.2.2). Catalysed by phosphoribosylglycinamide formyltransferase 1: purN (Gbem_2403). Alternatively: Formate + ATP + 5'-Phosphoribosylglycinamide <=> ADP + Orthophosphate + 5'-Phosphoribosyl-N-formylglycinamide (R06974, EC 6.3.1.21). Catalysed by phosphoribosylglycinamide formyltransferase 2: purT (Gbem_0160).
Step 4: 5'-Phosphoribosyl-N-formylglycinamide => 2-(Formamido)-N1-(5'-phosphoribosyl)acetamidine. ATP + 5'-Phosphoribosyl-N-formylglycinamide + L-Glutamine + H2O <=> ADP + Orthophosphate + 2-(Formamido)-N1-(5'-phosphoribosyl)acetamidine + L-Glutamate (R04463, EC 6.3.5.3). Catalysed by phosphoribosylformylglycinamidine synthase: purQ (Gbem_2330), purSL (Gbem_2331).
Step 5: 2-(Formamido)-N1-(5'-phosphoribosyl)acetamidine => Aminoimidazole ribotide. ATP + 2-(Formamido)-N1-(5'-phosphoribosyl)acetamidine <=> ADP + Orthophosphate + Aminoimidazole ribotide (R04208, EC 6.3.3.1). Catalysed by phosphoribosylformylglycinamidine cyclo-ligase: purM (Gbem_2402).
Step 6: Aminoimidazole ribotide => 5-Carboxyamino-1-(5-phospho-D-ribosyl)imidazole. Reaction R07404. No gene is listed for this step.
Step 7: 5-Carboxyamino-1-(5-phospho-D-ribosyl)imidazole <=> 1-(5-Phospho-D-ribosyl)-5-amino-4-imidazolecarboxylate (R07405, EC 5.4.99.18). Catalysed by 5-(carboxyamino)imidazole ribonucleotide mutase: purE (Gbem_3456).
Step 8: 1-(5-Phospho-D-ribosyl)-5-amino-4-imidazolecarboxylate <=> 1-(5'-Phosphoribosyl)-5-amino-4-(N-succinocarboxamide)-imidazole. ATP + 1-(5-Phospho-D-ribosyl)-5-amino-4-imidazolecarboxylate + L-Aspartate <=> ADP + Orthophosphate + 1-(5'-Phosphoribosyl)-5-amino-4-(N-succinocarboxamide)-imidazole (R04591, EC 6.3.2.6). Catalysed by phosphoribosylaminoimidazole-succinocarboxamide synthase: purC (Gbem_2511).
Step 9: 1-(5'-Phosphoribosyl)-5-amino-4-(N-succinocarboxamide)-imidazole <=> 1-(5'-Phosphoribosyl)-5-amino-4-imidazolecarboxamide. 1-(5'-Phosphoribosyl)-5-amino-4-(N-succinocarboxamide)-imidazole <=> Fumarate + 1-(5'-Phosphoribosyl)-5-amino-4-imidazolecarboxamide (R04559, EC 4.3.2.2). Catalysed by adenylosuccinate lyase: purB.
Step 10: 1-(5'-Phosphoribosyl)-5-amino-4-imidazolecarboxamide => 1-(5'-Phosphoribosyl)-5-formamido-4-imidazolecarboxamide. 10-Formyltetrahydrofolate + 1-(5'-Phosphoribosyl)-5-amino-4-imidazolecarboxamide <=> Tetrahydrofolate + 1-(5'-Phosphoribosyl)-5-formamido-4-imidazolecarboxamide (R04560, EC 2.1.2.3). Catalysed by phosphoribosylaminoimidazolecarboxamide formyltransferase / IMP cyclohydrolase: purH (Gbem_3458).
Step 11: 1-(5'-Phosphoribosyl)-5-formamido-4-imidazolecarboxamide <=> IMP. IMP + H2O <=> 1-(5'-Phosphoribosyl)-5-formamido-4-imidazolecarboxamide (R01127, EC 3.5.4.10). Catalysed by phosphoribosylaminoimidazolecarboxamide formyltransferase / IMP cyclohydrolase: purH.

Deoxyribonucleotide biosynthesis, ADP/GDP/CDP/UDP => dATP/dGTP/dCTP/dUTP (module M00053, partly present)
Step 1: ADP => dADP. dADP + Thioredoxin disulfide + H2O <=> Thioredoxin + ADP (R02017, EC 1.17.4.1). Catalysed by ribonucleoside-diphosphate reductase alpha chain: nrdJ (Gbem_1201).
Step 2: dADP <=> dATP. ATP + dADP <=> ADP + dATP (R01137, EC 2.7.4.6). Catalysed by nucleoside-diphosphate kinase: ndk.
Step 3: New starting compound: GDP => dGDP. dGDP + Thioredoxin disulfide + H2O <=> GDP + Thioredoxin (R02019, EC 1.17.4.1). Catalysed by ribonucleoside-diphosphate reductase alpha chain: nrdJ.
Step 4: dGDP <=> dGTP. ATP + dGDP <=> ADP + dGTP (R01857, EC 2.7.4.6). Catalysed by nucleoside-diphosphate kinase: ndk.
Step 5: New starting compound: CDP => dCDP. dCDP + Thioredoxin disulfide + H2O <=> Thioredoxin + CDP (R02024, EC 1.17.4.1). Catalysed by ribonucleoside-diphosphate reductase alpha chain: nrdJ.
Step 6: dCDP => dCTP. ATP + dCDP <=> ADP + dCTP (R02326, EC 2.7.4.6). Catalysed by nucleoside-diphosphate kinase: ndk.
Step 7: New starting compound: UDP => dUDP. dUDP + Thioredoxin disulfide + H2O <=> Thioredoxin + UDP (R02018, EC 1.17.4.1). Catalysed by ribonucleoside-diphosphate reductase alpha chain: nrdJ.
Step 8: dUDP => dUTP. ATP + dUDP <=> ADP + dUTP (R02331, EC 2.7.4.6). Catalysed by nucleoside-diphosphate kinase: ndk.

Adenine ribonucleotide degradation, AMP => Urate (module M00958, partly present)
Step 1: AMP => IMP. Reaction R00181. No gene is listed for this step.
Step 2: IMP => Inosine. IMP + H2O <=> Inosine + Orthophosphate (R01126, EC 3.1.3.5, 3.1.3.-). Catalysed by 5'/3'-nucleotidase: surE (Gbem_2685); GMP/IMP 5'-nucleotidase: Gbem_1297.
Step 3: From the substrate of step 1: AMP => Adenosine. AMP + H2O <=> Adenosine + Orthophosphate (R00183, EC 3.1.3.5). Catalysed by 5'/3'-nucleotidase: surE.
Step 4: Adenosine => Inosine. Adenosine + H2O <=> Inosine + Ammonia (R01560, EC 3.5.4.4). Catalysed by purine-nucleoside/S-methyl-5'-thioadenosine phosphorylase / adenosine deaminase: Gbem_3397.
Step 5: Inosine <=> Hypoxanthine. Inosine + Orthophosphate <=> Hypoxanthine + alpha-D-Ribose 1-phosphate (R01863, EC 2.4.2.1). Catalysed by purine-nucleoside/S-methyl-5'-thioadenosine phosphorylase / adenosine deaminase: Gbem_3397; purine/pyrimidine-nucleoside phosphorylase: Gbem_3074.
Step 6: Hypoxanthine => Xanthine. Reaction R01768 or R01769. No gene is listed for this step.
Step 7: Xanthine => Urate. Reaction R02103 or R02107. No gene is listed for this step.

Guanine ribonucleotide degradation, GMP => Urate (module M00959, partly present)
Step 1: GMP => Guanosine. GMP + H2O <=> Guanosine + Orthophosphate (R01227, EC 3.1.3.5, 3.1.3.-). Catalysed by 5'/3'-nucleotidase: surE; GMP/IMP 5'-nucleotidase: Gbem_1297.
Step 2: Guanosine <=> Guanine. Guanosine + Orthophosphate <=> Guanine + alpha-D-Ribose 1-phosphate (R02147, EC 2.4.2.1). Catalysed by purine-nucleoside/S-methyl-5'-thioadenosine phosphorylase / adenosine deaminase: Gbem_3397; purine/pyrimidine-nucleoside phosphorylase: Gbem_3074.
Step 3: Guanine => Xanthine. Reaction R01676. No gene is listed for this step.
Step 4: Xanthine => Urate. Reaction R02103 or R02107. No gene is listed for this step.

Further reactions
- D-Ribose 5-phosphate => 5-Phospho-alpha-D-ribose 1-diphosphate. ATP + D-Ribose 5-phosphate <=> AMP + 5-Phospho-alpha-D-ribose 1-diphosphate (R01049, EC 2.7.6.1). Catalysed by ribose-phosphate pyrophosphokinase: prsA (Gbem_2768).
- 1-(5'-Phosphoribosyl)-5-amino-4-imidazolecarboxamide <=> 5-Amino-4-imidazolecarboxyamide. 1-(5'-Phosphoribosyl)-5-amino-4-imidazolecarboxamide + Diphosphate <=> 5-Amino-4-imidazolecarboxyamide + 5-Phospho-alpha-D-ribose 1-diphosphate (R04378, EC 2.4.2.7). Catalysed by adenine phosphoribosyltransferase: apt (Gbem_2682).
- Hypoxanthine => IMP. IMP + Diphosphate <=> Hypoxanthine + 5-Phospho-alpha-D-ribose 1-diphosphate (R01132, EC 2.4.2.8). Catalysed by hypoxanthine phosphoribosyltransferase: Gbem_0541.
- dAMP <=> dADP. ATP + dAMP <=> ADP + dADP (R01547, EC 2.7.4.3). Catalysed by adenylate kinase: adk.
- dAMP <=> Deoxyadenosine. dAMP + H2O <=> Deoxyadenosine + Orthophosphate (R02088, EC 3.1.3.5). Catalysed by 5'/3'-nucleotidase: surE.
- AMP <=> Adenine. AMP + Diphosphate <=> Adenine + 5-Phospho-alpha-D-ribose 1-diphosphate (R00190, EC 2.4.2.7). Catalysed by adenine phosphoribosyltransferase: apt.
- Adenosine <=> Adenine. Adenosine + Orthophosphate <=> Adenine + alpha-D-Ribose 1-phosphate (R01561, EC 2.4.2.1). Catalysed by purine-nucleoside/S-methyl-5'-thioadenosine phosphorylase / adenosine deaminase: Gbem_3397; purine/pyrimidine-nucleoside phosphorylase: Gbem_3074.
- Xanthine => Xanthosine 5'-phosphate. Xanthosine 5'-phosphate + Diphosphate <=> Xanthine + 5-Phospho-alpha-D-ribose 1-diphosphate (R02142, EC 2.4.2.8). Catalysed by hypoxanthine phosphoribosyltransferase: Gbem_0541.
- Xanthosine 5'-phosphate => Xanthosine. Xanthosine 5'-phosphate + H2O <=> Xanthosine + Orthophosphate (R02719, EC 3.1.3.5). Catalysed by 5'/3'-nucleotidase: surE.
- Xanthosine <=> Xanthine. Xanthosine + Orthophosphate <=> Xanthine + alpha-D-Ribose 1-phosphate (R02297, EC 2.4.2.1). Catalysed by purine/pyrimidine-nucleoside phosphorylase: Gbem_3074.
- ADP => P1,P4-Bis(5'-adenosyl)tetraphosphate. ADP + ATP <=> Orthophosphate + P1,P4-Bis(5'-adenosyl)tetraphosphate (R00126, EC 2.7.7.53). Catalysed by ATP adenylyltransferase: Gbem_1325.
- ATP => AMP. ATP + H2O <=> AMP + Diphosphate (R00087, EC 3.6.1.9). Catalysed by nucleoside triphosphate diphosphatase: mazG (Gbem_3337).
- ATP => 3',5'-Cyclic AMP. ATP <=> 3',5'-Cyclic AMP + Diphosphate (R00089, EC 4.6.1.1). Catalysed by adenylate cyclase: Gbem_0296.
- 3',5'-Cyclic AMP => AMP. 3',5'-Cyclic AMP + H2O <=> AMP (R00191, EC 3.1.4.53). Catalysed by 3',5'-cyclic-AMP phosphodiesterase: Gbem_2425.
- GMP => IMP. IMP + Ammonia + NADP+ <=> GMP + NADPH + H+ (R01134, EC 1.7.1.7). Catalysed by GMP reductase: guaC (Gbem_0096).
- Guanine => GMP. GMP + Diphosphate <=> Guanine + 5-Phospho-alpha-D-ribose 1-diphosphate (R01229, EC 2.4.2.8). Catalysed by hypoxanthine phosphoribosyltransferase: Gbem_0541.
- dGTP => dGMP. dGTP + H2O <=> dGMP + Diphosphate (R01855, EC 3.6.1.-). Catalysed by XTP/dITP diphosphohydrolase: rdgB (Gbem_1205).
- dGMP <=> Deoxyguanosine. dGMP + H2O <=> Deoxyguanosine + Orthophosphate (R01968, EC 3.1.3.5). Catalysed by 5'/3'-nucleotidase: surE.
- dGMP <=> dGDP. ATP + dGMP <=> ADP + dGDP (R02090, EC 2.7.4.8). Catalysed by guanylate kinase: gmk.
- N6-Succino-2-amino-2'-deoxyadenylate => dZMP. N6-Succino-2-amino-2'-deoxyadenylate <=> dZMP + Fumarate (R12851, EC 4.3.2.2). Catalysed by adenylosuccinate lyase: purB.
- dZMP => dZDP. dZMP + ATP <=> dZDP + ADP (R12852, EC 2.7.4.8). Catalysed by guanylate kinase: gmk.
- dZDP => dZTP. dZDP + ATP <=> dZTP + ADP (R12853, EC 2.7.4.6). Catalysed by nucleoside-diphosphate kinase: ndk.
- dGTP => Deoxyguanosine. dGTP + H2O <=> Deoxyguanosine + Triphosphate (R01856, EC 3.1.5.1). Catalysed by dGTPase: Gbem_1893.
- GTP => GMP. GTP + H2O <=> GMP + Diphosphate (R00426, EC 3.6.1.9). Catalysed by nucleoside triphosphate diphosphatase: mazG.
- GTP => Guanosine 3'-diphosphate 5'-triphosphate. ATP + GTP <=> AMP + Guanosine 3'-diphosphate 5'-triphosphate (R00429, EC 2.7.6.5). Catalysed by GTP pyrophosphokinase: relA (Gbem_3211).
- Guanosine 3'-diphosphate 5'-triphosphate <=> Guanosine 3',5'-bis(diphosphate). Guanosine 3'-diphosphate 5'-triphosphate + H2O <=> Guanosine 3',5'-bis(diphosphate) + Orthophosphate (R03409, EC 3.6.1.11, 3.6.1.40). Catalysed by exopolyphosphatase / guanosine-5'-triphosphate,3'-diphosphate pyrophosphatase: gppA-1 (Gbem_2062), gppA-2 (Gbem_2233).
- Guanosine 3',5'-bis(diphosphate) <=> GDP. Guanosine 3',5'-bis(diphosphate) + H2O <=> GDP + Diphosphate (R00336, EC 3.1.7.2). Catalysed by GTP diphosphokinase / guanosine-3',5'-bis(diphosphate) 3'-diphosphatase: relA.
- GTP => 3',5'-Cyclic GMP. GTP <=> 3',5'-Cyclic GMP + Diphosphate (R00434, EC 4.6.1.1). Catalysed by adenylate cyclase: Gbem_0296.
- IDP <=> ITP. ATP + IDP <=> ADP + ITP (R00722, EC 2.7.4.6). Catalysed by nucleoside-diphosphate kinase: ndk.
- ITP => IMP. ITP + H2O <=> IMP + Diphosphate (R00720, EC 3.6.1.66). Catalysed by XTP/dITP diphosphohydrolase: rdgB; nucleoside triphosphate diphosphatase: mazG.
- ADP-ribose => D-Ribose 5-phosphate. ADP-ribose + H2O <=> AMP + D-Ribose 5-phosphate (R01054, EC 3.6.1.13, 3.6.1.-). Catalysed by ADP-ribose diphosphatase: nudF (Gbem_3558).
- XTP => Xanthosine 5'-phosphate. XTP + H2O <=> Xanthosine 5'-phosphate + Diphosphate (R02720, EC 3.6.1.66). Catalysed by XTP/dITP diphosphohydrolase: rdgB.
- dIDP <=> dITP. ATP + dIDP <=> ADP + dITP (R03530, EC 2.7.4.6). Catalysed by nucleoside-diphosphate kinase: ndk.
- dITP => 2'-Deoxyinosine 5'-phosphate. dITP + H2O <=> 2'-Deoxyinosine 5'-phosphate + Diphosphate (R03531, EC 3.6.1.66). Catalysed by XTP/dITP diphosphohydrolase: rdgB.
- 2',3'-Cyclic AMP => 3'-AMP. 2',3'-Cyclic AMP + H2O <=> 3'-AMP (R03537, EC 3.1.4.16). Catalysed by 2',3'-cyclic-nucleotide 2'-phosphodiesterase: Gbem_0969.
- 3'-AMP => Adenosine. 3'-AMP + H2O <=> Adenosine + Orthophosphate (R01562, EC 3.1.3.6). Catalysed by 5'/3'-nucleotidase: surE.
- 2',3'-Cyclic GMP => Guanosine 3'-phosphate. 2',3'-Cyclic GMP + H2O <=> Guanosine 3'-phosphate (R05135, EC 3.1.4.16). Catalysed by 2',3'-cyclic-nucleotide 2'-phosphodiesterase: Gbem_0969.
- Guanosine 3'-phosphate => Guanosine. Guanosine 3'-phosphate + H2O <=> Guanosine + Orthophosphate (R02148, EC 3.1.3.6). Catalysed by 5'/3'-nucleotidase: surE.
- Sulfate => Adenylyl sulfate. ATP + Sulfate <=> Diphosphate + Adenylyl sulfate (R00529, EC 2.7.7.4). Catalysed by sulfate adenylyltransferase subunit 1: cysN-2 (Gbem_1629), cysN-1 (Gbem_2352); sulfate adenylyltransferase subunit 2: cysD-2 (Gbem_1630), cysD-1 (Gbem_2353).
- Adenylyl sulfate => P1,P4-Bis(5'-adenosyl)tetraphosphate. Adenylyl sulfate + ATP <=> Sulfate + P1,P4-Bis(5'-adenosyl)tetraphosphate (R01618, EC 2.7.7.53). Catalysed by ATP adenylyltransferase: Gbem_1325.

Compounds on the reference map, across all species
ATP; ADP; CO2; Ammonia; AMP; GDP; Glycine; DNA; GTP; RNA; Glyoxylate; 3'-Phosphoadenylyl sulfate; Adenosine 3',5'-bisphosphate; Sulfate; L-Glutamine; ITP; Urea; IDP; D-Ribose 5-phosphate; 5-Phospho-alpha-D-ribose 1-diphosphate; IMP; dATP; GMP; Adenine; Carbamoyl phosphate; dADP; Adenosine; Adenylyl sulfate; Guanine; Hypoxanthine; dGTP; Inosine; ADP-ribose; Deoxyguanosine; dAMP; dGDP; dGMP; Urate; Xanthine; Guanosine; Allantoate; Deoxyadenosine; 3',5'-Cyclic AMP; (S)-Ureidoglycolate; alpha-D-Ribose 1-phosphate; Xanthosine 5'-phosphate; XTP; Oxalureate; 3',5'-Cyclic GMP; Guanosine 3',5'-bis(diphosphate); P1,P4-Bis(5'-adenosyl)tetraphosphate; P1,P4-Bis(5'-guanosyl) tetraphosphate; dIDP; dITP; 3'-AMP; Xanthosine; (S)-Ureidoglycine; (R)(-)-Allantoin; (S)-Allantoin; 2',3'-Cyclic AMP; N-Formiminoglycine; 5-Phosphoribosylamine; Aminoimidazole ribotide; Adenosine tetraphosphate; Inosine 5'-tetraphosphate; N6-(1,2-Dicarboxyethyl)-AMP; 5'-Phosphoribosylglycinamide; 5-Amino-4-imidazolecarboxyamide; 5'-Phosphoribosyl-N-formylglycinamide; P1,P4-Bis(5'-xanthosyl) tetraphosphate; Guanosine 3'-diphosphate 5'-triphosphate; 2-(Formamido)-N1-(5'-phosphoribosyl)acetamidine; 1-(5'-Phosphoribosyl)-5-amino-4-imidazolecarboxamide; 1-(5'-Phosphoribosyl)-5-formamido-4-imidazolecarboxamide; 1-(5-Phospho-D-ribosyl)-5-amino-4-imidazolecarboxylate; 1-(5'-Phosphoribosyl)-5-amino-4-(N-succinocarboxamide)-imidazole; 5-Aminoimidazole; Deoxyinosine; Urate-3-ribonucleoside; 5-Ureido-4-imidazole carboxylate; 5-Amino-4-imidazole carboxylate; Acetyl adenylate; Guanosine 3'-phosphate; 2',3'-Cyclic GMP; Imidazolone; 2'-Deoxyinosine 5'-phosphate; P1,P3-Bis(5'-adenosyl) triphosphate; 5'-Benzoylphosphoadenosine; 5'-Butyrylphosphoinosine; 5-Hydroxyisourate; 5-Hydroxy-2-oxo-4-ureido-2,5-dihydro-1H-imidazole-5-carboxylate; 5-Carboxyamino-1-(5-phospho-D-ribosyl)imidazole

Modules complete in this genome
- Adenine ribonucleotide biosynthesis, IMP => ADP,ATP (M00049)
- Guanine ribonucleotide biosynthesis, IMP => GDP,GTP (M00050)
- PRPP biosynthesis, ribose-5P => PRPP (M00005)
